Organism: Anaeromicropila populeti. Proteins placed by automatic annotation (unreviewed entries).

Sub-pathway: isocitrate from oxaloacetate
Step 1 of 2: citrate synthase (unknown stereospecificity) (EC 2.3.3.16); citrate (Si)-synthase (EC 2.3.3.1). Genes: SAMN05661086_02116 (A0A1I6JZ88)
  oxaloacetate + acetyl-CoA + H2O = citrate + CoA + H(+) [RHEA:16845]

Not placed at a step:
Other members. Genes: SAMN05661086_02407 (A0A1I6KGV8)

Pathway: tricarboxylic acid cycle (carbohydrate metabolism) in Anaeromicropila populeti.
